Glycine, serine, alanine, and threonine metabolism in Marinobacter segnicrescens CGMCC 1 6489
Subsystem of EMBL GEMs Marinobacter segnicrescens CGMCC 1 6489, a genome-scale metabolic model of Marinobacter segnicrescens CGMCC 1 6489. It holds 3 reactions and 2 genes.
The model file names no subsystems; reactions are grouped by the subsystem or pathway that their identifiers have in BiGG, VMH, KEGG or MetaCyc, so a group may be only a fragment of its pathway.

- L-Homoserine + NAD+ ⇌ L-Aspartate 4-semialdehyde + H+ + NADH in the cytosol. HSDx (EC 1.1.1.3), encoded by WP_091849172.1.
- L-Allo-threonine → Acetaldehyde + Glycine in the cytosol. L-allo-Threonine Aldolase (EC 4.1.2.5), encoded by WP_091851458.1.
- L-Threonine → Acetaldehyde + Glycine in the cytosol. Threonine aldolase (EC 4.1.2.5), encoded by WP_091851458.1.